A KEGG organism pathway
Organism: Kingella kingae (Prokaryotes > Bacteria > Betaproteobacteria > Kingella)
Derived from the reference map by orthology, which does not show that the pathway is active here.
Only part of this genome's gene assignments is listed here.

## Genes
dnaK (KKKWG1_0686): molecular chaperone DnaK [K04043]
groEL (KKKWG1_1154): chaperone Hsp60, peptide-dependent ATPase, heat shock protein [K04077; EC 5.6.1.7]

This pathway is Integrated stress response (ISR) signaling pathway - Kingella kingae.
KEGG pathway kki04156
Class: Cellular Processes > Cell growth and death
